L-methionine biosynthesis via de novo pathway in Macrococcus bovicus

Class: Amino-acid biosynthesis. Proteins placed by automatic annotation (unreviewed entries).

Sub-pathway: L-homoserine from L-aspartate
Step 1 of 3: aspartate kinase (EC 2.7.2.4). Genes: ERX55_09075 (A0A4R6BZ77), ERX55_00060 (A0A4R6C243)
  L-aspartate + ATP = 4-phospho-L-aspartate + ADP [RHEA:23776]
Step 2 of 3: aspartate-semialdehyde dehydrogenase (EC 1.2.1.11). Genes: asd (ERX55_09070, A0A4R6BYM9)
  L-aspartate 4-semialdehyde + phosphate + NADP(+) = 4-phospho-L-aspartate + NADPH + H(+) [RHEA:24284]
Step 3 of 3: homoserine dehydrogenase (EC 1.1.1.3). Genes: ERX55_00065 (A0A4V3BFQ2)
  L-homoserine + NADP(+) = L-aspartate 4-semialdehyde + NADPH + H(+) [RHEA:15761]

Sub-pathway: O-acetyl-L-homoserine from L-homoserine
Step 1 of 1: homoserine O-acetyltransferase (EC 2.3.1.31). Genes: metAA (ERX55_09140, A0A4R6BYN6)
  L-homoserine + acetyl-CoA = O-acetyl-L-homoserine + CoA [RHEA:13701]
